A KEGG organism pathway
Organism: Pseudomonas zeae (Prokaryotes > Bacteria > other Gammaproteobacteria > Pseudomonas)
The steps and any description are KEGG's general ones. This genome's genes are matched to them by orthology.

## Reaction sequence 1
1. UDP-glucose => UDP-glucuronate. UDP-glucose + H2O + 2 NAD+ <=> UDP-glucuronate + 2 NADH + 2 H+ (R00286, EC 1.1.1.22). Catalysed by UDPglucose 6-dehydrogenase: HU754_015395, HU754_018865.
2. UDP-glucuronate => UDP-L-Ara4O. UDP-glucuronate + NAD+ <=> UDP-L-Ara4O + CO2 + NADH + H+ (R07658, EC 1.1.1.305). Catalysed by UDP-4-amino-4-deoxy-L-arabinose formyltransferase / UDP-glucuronic acid dehydrogenase (UDP-4-keto-hexauronic acid decarboxylating): arnA (HU754_015370).
3. UDP-L-Ara4O => UDP-L-Ara4N. UDP-L-Ara4O + L-Glutamate <=> UDP-L-Ara4N + 2-Oxoglutarate (R07659, EC 2.6.1.87). Catalysed by UDP-4-amino-4-deoxy-L-arabinose-oxoglutarate aminotransferase: arnB (HU754_015360).
4. UDP-L-Ara4N => UDP-L-Ara4FN. 10-Formyltetrahydrofolate + UDP-L-Ara4N <=> Tetrahydrofolate + UDP-L-Ara4FN (R07660, EC 2.1.2.13). Catalysed by UDP-4-amino-4-deoxy-L-arabinose formyltransferase / UDP-glucuronic acid dehydrogenase (UDP-4-keto-hexauronic acid decarboxylating): arnA.
5. UDP-L-Ara4FN => Undecaprenyl phosphate alpha-L-Ara4FN. UDP-L-Ara4FN + di-trans,poly-cis-Undecaprenyl phosphate <=> Undecaprenyl phosphate alpha-L-Ara4FN + UDP (R07661, EC 2.4.2.53). Catalysed by undecaprenyl-phosphate 4-deoxy-4-formamido-L-arabinose transferase: arnC (HU754_015365).
6. Undecaprenyl phosphate alpha-L-Ara4FN => Undecaprenyl phosphate alpha-L-Ara4N. Undecaprenyl phosphate alpha-L-Ara4FN + H2O <=> Undecaprenyl phosphate alpha-L-Ara4N + Formate (R07662, EC 3.5.1.-). Catalysed by undecaprenyl phosphate-alpha-L-ara4FN deformylase: HU754_015375.

## Reaction sequence 2
1. D-Ribulose 5-phosphate <=> D-Arabinose 5-phosphate. D-Arabinose 5-phosphate <=> D-Ribulose 5-phosphate (R01530, EC 5.3.1.13). Catalysed by arabinose-5-phosphate isomerase: HU754_005765.
2. D-Arabinose 5-phosphate => 3-Deoxy-D-manno-octulosonate 8-phosphate. 3-Deoxy-D-manno-octulosonate 8-phosphate + Orthophosphate <=> Phosphoenolpyruvate + D-Arabinose 5-phosphate + H2O (R03254, EC 2.5.1.55). Catalysed by 2-dehydro-3-deoxyphosphooctonate aldolase (KDO 8-P synthase): kdsA (HU754_007125).
3. 3-Deoxy-D-manno-octulosonate 8-phosphate => 3-Deoxy-D-manno-octulosonate. 3-Deoxy-D-manno-octulosonate 8-phosphate + H2O <=> 3-Deoxy-D-manno-octulosonate + Orthophosphate (R03350, EC 3.1.3.45). Catalysed by 3-deoxy-D-manno-octulosonate 8-phosphate phosphatase (KDO 8-P phosphatase): HU754_005760.
4. 3-Deoxy-D-manno-octulosonate => CMP-3-deoxy-D-manno-octulosonate. CTP + 3-Deoxy-D-manno-octulosonate <=> Diphosphate + CMP-3-deoxy-D-manno-octulosonate (R03351, EC 2.7.7.38). Catalysed by 3-deoxy-manno-octulosonate cytidylyltransferase (CMP-KDO synthetase): kdsB (HU754_022030).

## Reaction sequence 3
1. D-Glucose 1-phosphate => dTDP-glucose. dTTP + D-Glucose 1-phosphate <=> Diphosphate + dTDP-glucose (R02328, EC 2.7.7.24). Catalysed by glucose-1-phosphate thymidylyltransferase: rfbA (HU754_021490).
2. dTDP-glucose => dTDP-4-oxo-6-deoxy-D-glucose. dTDP-glucose <=> dTDP-4-oxo-6-deoxy-D-glucose + H2O (R06513, EC 4.2.1.46). Catalysed by dTDP-glucose 4,6-dehydratase: rfbB (HU754_021500).
3. dTDP-4-oxo-6-deoxy-D-glucose <=> dTDP-4-dehydro-beta-L-rhamnose (R06514, EC 5.1.3.13). Catalysed by dTDP-4-dehydrorhamnose 3,5-epimerase: rfbC (HU754_002490), HU754_009110.
4. dTDP-4-dehydro-beta-L-rhamnose => dTDP-L-rhamnose. dTDP-L-rhamnose + NADP+ <=> dTDP-4-dehydro-beta-L-rhamnose + NADPH + H+ (R02777, EC 1.1.1.133). Catalysed by dTDP-4-dehydrorhamnose reductase: rfbD (HU754_021495), HU754_026880.

## Reaction sequence 4
1. UDP-N-acetyl-alpha-D-glucosamine => UDP-2-acetamido-4-dehydro-2,6-dideoxyglucose. UDP-N-acetyl-alpha-D-glucosamine <=> UDP-2-acetamido-4-dehydro-2,6-dideoxyglucose + H2O (R10266, EC 4.2.1.135). Catalysed by UDP-N-acetylglucosamine 4,6-dehydratase: HU754_021440.
2. UDP-2-acetamido-4-dehydro-2,6-dideoxyglucose => UDP-2-acetamido-2,6-dideoxy-alpha-D-glucose. UDP-2-acetamido-4-dehydro-2,6-dideoxyglucose + NADPH + H+ <=> UDP-2-acetamido-2,6-dideoxy-alpha-D-glucose + NADP+ (R12556, EC 1.1.1.426). Catalysed by UDP-N-acetyl-alpha-D-quinovosamine dehydrogenase: HU754_021450. Alternatively: UDP-2-acetamido-4-dehydro-2,6-dideoxyglucose + NADH + H+ <=> UDP-2-acetamido-2,6-dideoxy-alpha-D-glucose + NAD+ (R12760, EC 1.1.1.426). Catalysed by UDP-N-acetyl-alpha-D-quinovosamine dehydrogenase: HU754_021450.

## Reaction sequence 5
1. GDP-mannose => GDP-4-dehydro-6-deoxy-D-mannose. GDP-mannose <=> GDP-4-dehydro-6-deoxy-D-mannose + H2O (R00888, EC 4.2.1.47). Catalysed by GDPmannose 4,6-dehydratase: gmd (HU754_000885).
2. GDP-4-dehydro-6-deoxy-D-mannose => GDP-6-deoxy-D-mannose. GDP-6-deoxy-D-mannose + NAD+ <=> GDP-4-dehydro-6-deoxy-D-mannose + NADH + H+ (R03397, EC 1.1.1.281). Catalysed by GDP-4-dehydro-6-deoxy-D-mannose reductase: HU754_000880. Alternatively: GDP-6-deoxy-D-mannose + NADP+ <=> GDP-4-dehydro-6-deoxy-D-mannose + NADPH + H+ (R03399, EC 1.1.1.281). Catalysed by GDP-4-dehydro-6-deoxy-D-mannose reductase: HU754_000880.

## Reaction sequence 6 (genes listed for only part of it)
1. Sedoheptulose 7-phosphate <=> D-glycero-beta-D-manno-Heptose 7-phosphate (R05645, EC 5.3.1.28). Catalysed by D-sedoheptulose 7-phosphate isomerase: HU754_024825.
2. D-glycero-beta-D-manno-Heptose 7-phosphate => D-glycero-beta-D-manno-Heptose 1,7-bisphosphate. ATP + D-glycero-beta-D-manno-Heptose 7-phosphate <=> ADP + D-glycero-beta-D-manno-Heptose 1,7-bisphosphate (R05646, EC 2.7.1.167). Catalysed by D-beta-D-heptose 7-phosphate kinase / D-beta-D-heptose 1-phosphate adenosyltransferase: hldE (HU754_003510).
3. D-glycero-beta-D-manno-Heptose 1,7-bisphosphate => D-glycero-beta-D-manno-Heptose 1-phosphate. D-glycero-beta-D-manno-Heptose 1,7-bisphosphate + H2O <=> D-glycero-beta-D-manno-Heptose 1-phosphate + Orthophosphate (R05647, EC 3.1.3.82). Catalysed by D-glycero-D-manno-heptose 1,7-bisphosphate phosphatase: gmhB (HU754_001075).
4. D-glycero-beta-D-manno-Heptose 1-phosphate => ADP-D-glycero-beta-D-manno-heptose. ATP + D-glycero-beta-D-manno-Heptose 1-phosphate <=> Diphosphate + ADP-D-glycero-beta-D-manno-heptose (R05644, EC 2.7.7.70). Catalysed by D-beta-D-heptose 7-phosphate kinase / D-beta-D-heptose 1-phosphate adenosyltransferase: hldE.
5. ADP-D-glycero-beta-D-manno-heptose => ADP-L-glycero-beta-D-manno-heptose. Reaction R05176. No gene is listed for this step.

## Reaction sequence 7 (genes listed for only part of it)
1. D-Glucose 1-phosphate <=> CDP-glucose. CTP + D-Glucose 1-phosphate <=> Diphosphate + CDP-glucose (R00956, EC 2.7.7.33). Catalysed by glucose-1-phosphate cytidylyltransferase: rfbF (HU754_009100).
2. CDP-glucose => CDP-4-dehydro-6-deoxy-D-glucose. CDP-glucose <=> CDP-4-dehydro-6-deoxy-D-glucose + H2O (R02426, EC 4.2.1.45). Catalysed by CDP-glucose 4,6-dehydratase: rfbG (HU754_009105).
3. CDP-4-dehydro-6-deoxy-D-glucose => CDP-4-dehydro-3,6-dideoxy-D-glucose. CDP-4-dehydro-3,6-dideoxy-D-glucose + NAD+ + H2O <=> CDP-4-dehydro-6-deoxy-D-glucose + NADH + H+ (R03391, EC 1.17.1.1). Catalysed by CDP-4-dehydro-6-deoxyglucose reductase, E3: HU754_029015. Alternatively: CDP-4-dehydro-3,6-dideoxy-D-glucose + NADP+ + H2O <=> CDP-4-dehydro-6-deoxy-D-glucose + NADPH + H+ (R03392, EC 1.17.1.1). Catalysed by CDP-4-dehydro-6-deoxyglucose reductase, E3: HU754_029015.
4. CDP-4-dehydro-3,6-dideoxy-D-glucose => CDP-abequose. Reaction R08711. No gene is listed for this step.

## Reaction sequence 8 (genes listed for only part of it)
1. Sedoheptulose 7-phosphate <=> D-glycero-alpha-D-manno-Heptose 7-phosphate (R09769, EC 5.3.1.28). Catalysed by D-sedoheptulose 7-phosphate isomerase: HU754_024825.
2. D-glycero-alpha-D-manno-Heptose 7-phosphate => D-glycero-alpha-D-manno-Heptose 1,7-bisphosphate. Reaction R09770. No gene is listed for this step.
3. D-glycero-alpha-D-manno-Heptose 1,7-bisphosphate => D-glycero-alpha-D-manno-Heptose 1-phosphate. D-glycero-alpha-D-manno-Heptose 1,7-bisphosphate + H2O <=> D-glycero-alpha-D-manno-Heptose 1-phosphate + Orthophosphate (R09771, EC 3.1.3.83). Catalysed by D-glycero-D-manno-heptose 1,7-bisphosphate phosphatase: gmhB.
4. D-glycero-alpha-D-manno-Heptose 1-phosphate => GDP-D-glycero-alpha-D-manno-heptose. Reaction R09772. No gene is listed for this step.

## Further reactions
* UDP-N-acetyl-alpha-D-glucosamine => UDP-2-acetamido-2,6-dideoxy-beta-L-arabino-hexos-4-ulose. UDP-N-acetyl-alpha-D-glucosamine <=> UDP-2-acetamido-2,6-dideoxy-beta-L-arabino-hexos-4-ulose + H2O (R09697, EC 4.2.1.115). Catalysed by UDP-N-acetylglucosamine 4,6-dehydratase: pseB (HU754_009140).
* Pseudaminic acid => CMP-pseudaminic acid. Pseudaminic acid + CTP <=> CMP-pseudaminic acid + Diphosphate (R09843, EC 2.7.7.81). Catalysed by pseudaminic acid cytidylyltransferase: pseF (HU754_009155).
* D-Mannose 1-phosphate <=> GDP-mannose. GTP + D-Mannose 1-phosphate <=> Diphosphate + GDP-mannose (R00885, EC 2.7.7.13). Catalysed by mannose-1-phosphate guanylyltransferase / mannose-6-phosphate isomerase: HU754_000890, HU754_006215.
* D-Glucose 1-phosphate <=> UDP-glucose. UTP + D-Glucose 1-phosphate <=> Diphosphate + UDP-glucose (R00289, EC 2.7.7.9). Catalysed by UTP--glucose-1-phosphate uridylyltransferase: galU (HU754_013480), galU (HU754_020415).
* N-Acetyl-alpha-D-glucosamine 1-phosphate => UDP-N-acetyl-alpha-D-glucosamine. UTP + N-Acetyl-alpha-D-glucosamine 1-phosphate <=> Diphosphate + UDP-N-acetyl-alpha-D-glucosamine (R00416, EC 2.7.7.23). Catalysed by bifunctional UDP-N-acetylglucosamine pyrophosphorylase / glucosamine-1-phosphate N-acetyltransferase: glmU (HU754_000945).

Name of this pathway: O-Antigen nucleotide sugar biosynthesis - Pseudomonas zeae
KEGG pathway pze00541
Class: Metabolism > Glycan biosynthesis and metabolism

## Modules complete in this genome
* CMP-KDO biosynthesis, ribulose-5P => CMP-KDO (M00063)
* Und-P-alpha-L-Ara4N biosynthesis, UDP-Glc => UDP-L-Ara4FN => Und-P-alpha-L-Ara4N (M00761)
* dTDP-L-Rha biosynthesis, Glc-1P => dTDP-L-Rha (M00793)
* UDP-QuiNAc biosynthesis, UDP-GlcNAc => UDP-QuiNAc (M01009)
* GDP-D-Rha biosynthesis, GDP-Man => GDP-D-Rha (M01018)
